AGORA2 Bifidobacterium dentium Bd1: Histidine metabolism
Organism: Bifidobacterium dentium Bd1
15 reactions and 17 genes.

1. ATP phosphoribosyltransferase (ATPPRT), EC 2.4.2.17
   ATP + 5-Phospho-alpha-D-ribose 1-diphosphate => Diphosphate + 1-(5-Phosphoribosyl)-ATP  (cytosol)
   Genes: 401473.3.1129_1.peg

2. phosphoribosyl-ATP pyrophosphatase (PRATPP), EC 3.6.1.31
   Water + 1-(5-Phosphoribosyl)-ATP => proton + Diphosphate + 1-(5-Phosphoribosyl)-AMP  (cytosol)
   Genes: 401473.3.1130_4.peg

3. phosphoribosyl-AMP cyclohydrolase (PRAMPC), EC 3.5.4.19
   Water + 1-(5-Phosphoribosyl)-AMP => 1-(5-Phosphoribosyl)-5-[(5-phosphoribosylamino)methylideneamino]imidazole-4-carboxamide  (cytosol)
   Genes: 401473.3.1136_5.peg

4. 1-(5-phosphoribosyl)-5-[(5-phosphoribosylamino)methylideneamino)imidazole-4-carboxamide isomerase (PRMICI), EC 5.3.1.16
   1-(5-Phosphoribosyl)-5-[(5-phosphoribosylamino)methylideneamino]imidazole-4-carboxamide <=> 5-[(5-phospho-1-deoxyribulos-1-ylamino)methylideneamino]-1-(5-phosphoribosyl)imidazole-4-carboxamide  (cytosol)
   Genes: 401473.3.1496_6.peg

5. Imidazole-glycerol-3-phosphate synthase (IG3PS), EC 2.4.2.-
   L-glutamine + 5-[(5-phospho-1-deoxyribulos-1-ylamino)methylideneamino]-1-(5-phosphoribosyl)imidazole-4-carboxamide => 5-Amino-1-(5-Phospho-D-ribosyl)imidazole-4-carboxamide + D-erythro-1-(Imidazol-4-yl)glycerol 3-phosphate + L-glutamate + proton  (cytosol)
   Genes: 401473.3.1497_7.peg

6. imidazoleglycerol-phosphate dehydratase (IGPDH), EC 4.2.1.19
   D-erythro-1-(Imidazol-4-yl)glycerol 3-phosphate => Water + 3-(Imidazol-4-yl)-2-oxopropyl phosphate  (cytosol)
   Genes: 401473.3.1499_8.peg

7. Histidinol-phosphate aminotransferase (EC 2.6.1.9) (HSTPTr)
   2-Oxoglutarate + L-Histidinol phosphate <=> L-glutamate + 3-(Imidazol-4-yl)-2-oxopropyl phosphate  (cytosol)
   Genes: 401473.3.1500_9.peg

8. histidinol dehydrogenase (HISTD), EC 1.1.1.23
   Water + L-Histidinol + 2 Nicotinamide adenine dinucleotide => 3 proton + L-histidine + 2 Nicotinamide adenine dinucleotide - reduced  (cytosol)
   Genes: 401473.3.1501_15.peg

9. Histidine Decarboxylase (HISDC), EC 4.1.1.22, 4.1.1.28
   proton + L-histidine => Carbon dioxide + Histamine  (cytosol)
   Genes: WP_003838081.1 or BDP_RS00120

10. L-histidinol:NAD+ oxidoreductase (HISTDOX)
   L-Histidinol + Nicotinamide adenine dinucleotide <=> proton + L-Histidinal + Nicotinamide adenine dinucleotide - reduced  (cytosol)
   Genes: (BDP_RS07620 or WP_033489041.1) or (WP_033489041.1 or BDP_RS07620)

11. L-histidinal:NAD+ oxidoreductase (HISTLOX)
   Water + L-Histidinal + Nicotinamide adenine dinucleotide => 2 proton + L-histidine + Nicotinamide adenine dinucleotide - reduced  (cytosol)
   Genes: (WP_033489041.1 or BDP_RS07620) or (BDP_RS07620 or WP_033489041.1)

12. Imidazole Acetaldeyde Dehydrogenase (IMACTD), EC 1.2.1.3
   Water + imidazole-4-acetaldehyde + Nicotinamide adenine dinucleotide => 2 proton + imidazol-4-ylacetate + Nicotinamide adenine dinucleotide - reduced  (cytosol)
   Genes: BDP_RS10160

13. Imidazolonepropionase (IZPN), EC 3.5.2.7
   4-Imidazolone-5-propanoate + Water => N-Formimidoyl-L-glutamate + proton  (cytosol)
   Genes: WP_003839801.1

14. formimidoylglutamase (FGLU), EC 3.5.3.8
   N-Formimidoyl-L-glutamate + Water + proton => Formamide + L-glutamate  (cytosol)
   Genes: BDP_RS05670

15. N-Formyl-L-aspartate amidohydrolase (NFASPAH)
   Water + N-Formyl-L-aspartate <=> L-aspartate + Formate  (cytosol)
   Genes: BDP_RS05410 or WP_003840203.1